# Cytoskeleton organisation > microfilament network > actin organisation > regulator protein (CAP1)

Organism: Marchantia polymorpha
Source: MapMan bin assignment (PLAZA 5.0)

Genes assigned to this bin (1):
- Mapoly0074s0004

Identifier: 20.2.3.2
Parent bin: Cytoskeleton organisation > microfilament network > actin organisation
